Organism: Aspergillus uvarum CBS 121591. Proteins placed by automatic annotation (unreviewed entries).

Sub-pathway: XMP from IMP
Step 1 of 1: IMP dehydrogenase (EC 1.1.1.205). Genes: BO82DRAFT_355404 (A0A319C946)
  IMP + NAD(+) + H2O = XMP + NADH + H(+) [RHEA:11708]

Pathway: XMP biosynthesis via de novo pathway (purine metabolism) in Aspergillus uvarum CBS 121591.
